Acetylcholine Neurotransmitter Release Cycle

Organism: Danio rerio
Source: Reactome R-DRE-264642; GO: neurotransmitter transport (GO:0006836)

Inferred computationally, by protein orthology, from the curated human pathway; names of forms and residue numbers follow that pathway's proteins.

References, PMID: 18029057

Parent pathway: Neurotransmitter release cycle

Steps in order:

1. Sodium- and chloride-dependent choline transport by CHT
Cl- [extracellular region] + Na+ [extracellular region] + Cho [extracellular region] → Na+ [cytosol] + Cho [cytosol] + Cl- [cytosol]
Catalyst: Homologues of SLC5A7 [plasma membrane], choline transmembrane transporter activity
Where:
  Cho = choline
  Homologues of SLC5A7 = any of SLC5A7
References, PMID: 11027560, 11068039
Leads to: step 2

2. Synthesis of o-acetylcholine
Ac-CoA + Cho → AcCho + CoA-SH
Location: cytosol
Catalyst: CHAT (chata), choline O-acetyltransferase activity (EC 2.3.1.6)
Where:
  Ac-CoA = acetyl-CoA(4-)
  AcCho = acetylcholine
  CoA-SH = coenzyme A(4-)
References, PMID: 1339386
Follows, from another pathway: CTL1-5 can mediate the uptake of choline (in SLC-mediated bile acid transport); PC is hydrolyzed to PA and choline by PLD1/2 (in Synthesis of PA); PCho is dephosphorylated to Cho by PHOSPHO1 (in Synthesis of PC)
Leads to: step 3

3. Loading of acetylcholine in synaptic vesicles
Empty Acetylcholine Synaptic Vesicle [cytosol] + AcCho [cytosol] + 2 H+ [clathrin-sculpted acetylcholine transport vesicle lumen] → 2 H+ [cytosol] + Acetylcholine Loaded Synaptic Vesicle [cytosol]
Catalyst: slc18a3a [clathrin-sculpted acetylcholine transport vesicle membrane], acetylcholine transmembrane transporter activity
Where:
  Empty Acetylcholine Synaptic Vesicle = complex of VAMP2, syt1a, rab3ab, slc18a3a
  Acetylcholine Loaded Synaptic Vesicle = complex of VAMP2, acetylcholine, syt1a, rab3ab, slc18a3a
References, PMID: 8071310

Genes (7): A0A8M9PXI7, F1Q620, chata, rab3ab, slc18a3a, syt1a, vamp2